Sulfur relay system - Corynebacterium amycolatum
KEGG pathway camc04122
Organism: Corynebacterium amycolatum (Prokaryotes > Bacteria > Actinomycetota > Corynebacterium)
Genes are placed on KEGG's reference pathway by orthology. The organism may not use every step.
Class: Genetic Information Processing > Folding, sorting and degradation

[Interactions and regulation (reference wiring, genes placed by orthology)]
* I6I65_00885 [iscS] activates I6I65_05345 [TST]/I6I65_06575 [TST].
* I6I65_00885 [iscS] activates I6I65_05870 [moeZR].

[Genes]
* I6I65_00885: cysteine desulfurase [K04487; EC 2.8.1.7]
* I6I65_05345: sulfurtransferase [K01011; EC 2.8.1.1, 2.8.1.2]
* I6I65_06575: sulfurtransferase [K01011; EC 2.8.1.1, 2.8.1.2]
* mnmA (I6I65_00890): tRNA 2-thiouridine(34) synthase MnmA [K00566; EC 2.8.1.13]
* I6I65_05870: ThiF family adenylyltransferase [K21147; EC 2.7.7.80, 2.7.7.-, 2.8.1.11, 2.8.1.-]
* thiS (I6I65_05880): sulfur carrier protein ThiS [K03154]
